EMBL GEMs Comamonas terrae NBRC 106524: genome-scale metabolic model of Comamonas terrae NBRC 106524
Built automatically with CarveMe from the RefSeq genome (Machado et al. 2018, PMID 30192979).

The model has 1884 reactions, 1313 metabolites and 947 genes. Metabolites by compartment: cytosol 881, periplasm 255, extracellular space 177.
The model file names no subsystems; reactions are grouped by the subsystem or pathway that their identifiers have in BiGG, VMH, KEGG or MetaCyc, so a group may be only a fragment of its pathway.

Subsystems (reactions, genes):
- Transport, Inner Membrane: 189, 120
- Glycerophospholipid metabolism: 183, 21
- Exchange and demand reactions: 178, 0
- Cofactor and Prosthetic Group Biosynthesis: 147, 123
- Cell Envelope Biosynthesis: 112, 43
- Nucleotide Salvage Pathway: 95, 71
- Transport, Outer Membrane Porin: 87, 2
- Alternate Carbon Metabolism: 75, 80
- Transport: 71, 66
- Membrane Lipid Metabolism: 54, 37
- Inorganic Ion Transport and Metabolism: 53, 35
- Transport, extracellular: 45, 30
- Murein Recycling: 30, 22
- Arginine and proline metabolism: 28, 28
- Purine and Pyrimidine Biosynthesis: 25, 25
- Oxidative Phosphorylation: 25, 33
- PHAs Metabolism: 24, 2
- Lipopolysaccharide Biosynthesis / Recycling: 24, 16
- Transport, Outer Membrane: 23, 10
- Tyrosine, Tryptophan, and Phenylalanine Metabolism: 20, 26
- Valine, leucine, and isoleucine metabolism: 19, 20
- Glycolysis / Gluconeogenesis: 18, 21
- Lysine metabolism: 17, 9
- Histidine metabolism: 16, 19
- Methionine Metabolism: 15, 15
- Cysteine Metabolism: 14, 17
- Reactions with no subsystem: 14, 14
- Aromatic Compounds Degradation, B Ketoadipate pathway: 13, 8
- Threonine and Lysine Metabolism: 13, 17
- Citric Acid Cycle: 12, 18
- Alanine and Aspartate Metabolism: 12, 14
- Pyruvate metabolism: 11, 12
- Folate Metabolism: 11, 10
- Murein Biosynthesis: 11, 9
- Pentose phosphate pathway: 9, 8
- Carbohydrates and related molecules: 8, 5
- Glycine and Serine Metabolism: 8, 15
- Tyrosine metabolism: 7, 5
- Phosphate and sulfur: 7, 1
- Anaplerotic Reactions: 7, 8
- 4 hydroxyphenylacetate catabolism: 6, 5
- Lipids: 6, 4
- Vitamins and Cofactor Biosynthesis: 6, 4
- Glutamate metabolism: 6, 8
- Amino acids and related molecules: 5, 2
- Aromatic Compound degradation: 5, 2
- Valine, leucine and isoleucine degradation: 5, 4
- Purine metabolism: 4, 1
- Methylglyoxal Metabolism: 4, 7
- NAD Metabolism: 4, 4
- Fatty Acid Degradation: 3, 6
- Nucleotides and nucleic acids: 3, 2
- TCA cycle: 3, 3
- Sulfur metabolism: 3, 4
- Pyrimidine metabolism: 3, 2
- Fatty acid activation: 3, 6
- Glyoxylate Metabolism: 3, 4
- Nitrogen metabolism: 3, 2
- Glycine, serine, alanine, and threonine metabolism: 3, 2
- Propanoate metabolism: 2, 3
- Purine synthesis: 2, 1
- Glycerolipid metabolism: 2, 3
- Redox Metabolism: 2, 2
- ATP-driven transport: 2, 13
- Glycine, serine and threonine metabolism: 2, 2
- Alternate Carbon and Nitrogen source, Amines and Polyamines Metabolism: 2, 2
- Other Amino Acid Metabolism: 2, 4
- Transport, ABC system: 2, 5
- cyanophycin metabolism: 2, 1
- Folate biosynthesis: 2, 1
- Riboflavin metabolism: 2, 2
- Energy Metabolism: 2, 1
- Central Metabolism: 2, 3
- Putative Transporters: 2, 0
- Galactose metabolism: 2, 0
- Glyoxylate and dicarboxylate metabolism: 2, 5
- Glutathione metabolism: 2, 1
- Terpenoid backbone biosynthesis: 2, 3
- Channel-type facilitator: 2, 4
- Biomass and maintenance functions: 2, 3
- Gluconeogenesis: 2, 2
- Respiration: 2, 2
- Benzoate degradation: 1, 2
- Urea cycle and metabolism of amino groups: 1, 1
- Aminosugars metabolism: 1, 0
- Coenzymes and prosthetic groups: 1, 1
- Purine metabolism (De novo): 1, 2
- IMP Biosynthesis: 1, 2
- Fructose and mannose metabolism: 1, 1
- Methane metabolism: 1, 5
- Membrane bioenergetics: 1, 0
- Glycolysis: 1, 2
- Membrane Metabolism: 1, 0
- Calvin cycle/Pentose phosphate pathway: 1, 1
- Butanoate metabolism: 1, 1
- Starch and sucrose metabolism: 1, 0
- Polyprenyl Metabolism: 1, 1
- 1 2 Propanediol Catabolism: 1, 1
- Inositol Metabolism: 1, 1
- Other: 1, 0
- Nitrite metabolism: 1, 1
- Amino Acid Metabolism: 1, 2
- Aromatic Acid Breakdown: 1, 0
- Fatty Acid Metabolism: 1, 0
- Vitamin B6 metabolism: 1, 2
- Glycogen and sucrose metabolism: 1, 1
- Alanine, aspartate and glutamate metabolism: 1, 1
- Oxidoreduction of electron transfer metabolites: 1, 1
- SUCC transport: 1, 1
- Cofactor and Prosthetic Group Metabolism: 1, 4
- Tryptophan metabolism: 1, 5
- UREA CYCLE: 1, 7

Biomass reaction Biomass reaction: 0.000215957 10-Formyltetrahydrofolate + 0.497466 L-Alanine + 0.000215957 S-Adenosyl-L-methionine + 0.286451 L-Arginine + 0.233442 L-Asparagine + 0.233442 L-Aspartate + 52.4155 ATP + 0.00504062 Calcium + 0.00504062 Chloride + 0.000557809 Coenzyme A + 9.68419e-05 Co2+ + 0.129292 CTP + 0.000686609 Cu2+ + 0.0886878 L-Cysteine + 0.0253397 DATP + 0.0261638 DCTP + 0.0261638 DGTP + 0.0253397 DTTP + 0.000215957 Flavin adenine dinucleotide oxidized + 0.00650293 Fe2+ + 0.00756142 Fe3+ + 0.254849 L-Glutamine + 0.254849 L-Glutamate + 0.59329 Glycine + 0.208303 GTP + 47.0666 H2O + 0.0917461 L-Histidine + 0.281354 L-Isoleucine + 0.189029 Potassium + 0.436303 L-Leucine + 0.332324 L-Lysine + 0.148832 L-Methionine + 0.00840103 Magnesium + 0.000215957 5,10-Methylenetetrahydrofolate + 0.000669178 Mn2+ + 9.68419e-05 Menaquinol 8 + 0.00177318 Nicotinamide adenine dinucleotide + 0.000432883 Nicotinamide adenine dinucleotide phosphate + 0.179414 L-Phenylalanine + 0.214074 L-Proline + 0.000215957 Pyridoxal 5'-phosphate + 0.000215957 Riboflavin + 0.208977 L-Serine + 0.004201 Sulfate + 0.000215957 5,6,7,8-Tetrahydrofolate + 0.000215957 Thiamine diphosphate + 0.245675 L-Threonine + 0.0550478 L-Tryptophan + 0.133541 L-Tyrosine + 0.0968419 Undecaprenyl-diphospho-N-acetylmuramoyl-(N-acetylglucosamine)-L-ala-D-glu-meso-2,6-diaminopimeloyl-D-ala-D-ala + 0.139553 UTP + 0.409798 L-Valine + 0.000330231 Zinc => 52.2462 ADP + 52.2462 H+ + 52.242 Phosphate + 0.749462 Diphosphate